Organism: Brassica napus
Source: MapMan bin assignment (PLAZA 5.0)

Genes assigned to this bin (6):
A06p38610, A02p37840, A05p41240, C07p39650, C02p57000, C05p60460

MapMan bin: Chromatin organisation > post-translational histone modification > histone arginine methylation > histone methylase (PRMT4)
Identifier: 12.3.4.2
Parent bin: Chromatin organisation > post-translational histone modification > histone arginine methylation
